MapMan bin: Phytohormone action > salicylic acid > conjugation and degradation > SAM-dependent carboxyl methyltransferase
Species: Arabidopsis thaliana
Database: MapMan bin assignment (MapMan store resource 532)
Identifier: 11.8.3.1
Parent bin: Phytohormone action > salicylic acid > conjugation and degradation

Genes assigned to this bin (1):
- BSMT1 (S-adenosyl-L-methionine-dependent methyltransferases superfamily protein)
